# Citrate cycle (TCA cycle) - Lysobacter enzymogenes M497-1
KEGG pathway lem00020
Organism: Lysobacter enzymogenes M497-1 (Prokaryotes > Bacteria > other Gammaproteobacteria > Lysobacter)
Derived from the reference map by orthology, which does not show that the pathway is active here.
Class: Metabolism > Carbohydrate metabolism

[Citrate cycle (TCA cycle, Krebs cycle) (module M00009, complete in this genome)]
Step 1: Acetyl-CoA + Oxaloacetate <=> Citrate. Citrate + CoA <=> Acetyl-CoA + H2O + Oxaloacetate (R00351, EC 2.3.3.1, 2.3.3.5). Catalysed by citrate synthase: LEN_4013; 2-methylcitrate synthase: LEN_3644.
Step 2: Citrate <=> Isocitrate. Citrate <=> cis-Aconitate + H2O (R01325, EC 4.2.1.3). Catalysed by aconitate hydratase 2 / 2-methylisocitrate dehydratase: LEN_2746; aconitate hydratase A / 2-methylisocitrate dehydratase: acnA (LEN_2749). Then: Isocitrate <=> cis-Aconitate + H2O (R01900, EC 4.2.1.3). Catalysed by aconitate hydratase 2 / 2-methylisocitrate dehydratase: LEN_2746; aconitate hydratase A / 2-methylisocitrate dehydratase: acnA. Alternatively: Citrate <=> Isocitrate (R01324, EC 4.2.1.3). Catalysed by aconitate hydratase 2 / 2-methylisocitrate dehydratase: LEN_2746; aconitate hydratase A / 2-methylisocitrate dehydratase: acnA.
Step 3: Isocitrate => 2-Oxoglutarate. Isocitrate + NADP+ <=> Oxalosuccinate + NADPH + H+ (R01899, EC 1.1.1.42). Catalysed by isocitrate dehydrogenase: LEN_0145. Then: Oxalosuccinate <=> 2-Oxoglutarate + CO2 (R00268, EC 1.1.1.42). Catalysed by isocitrate dehydrogenase: LEN_0145. Alternatively: Isocitrate + NADP+ <=> 2-Oxoglutarate + CO2 + NADPH + H+ (R00267, EC 1.1.1.42). Catalysed by isocitrate dehydrogenase: LEN_0145. Alternatively: Isocitrate + NAD+ <=> 2-Oxoglutarate + CO2 + NADH + H+ (R00709, EC 1.1.1.41). Catalysed by isocitrate dehydrogenase (NAD+): leuB (LEN_3313).
Step 4: 2-Oxoglutarate + Enzyme N6-(lipoyl)lysine => [Dihydrolipoyllysine-residue succinyltransferase] S-succinyldihydrolipoyllysine. 2-Oxoglutarate + Thiamin diphosphate <=> 3-Carboxy-1-hydroxypropyl-ThPP + CO2 (R00621, EC 1.2.4.2). Catalysed by 2-oxoglutarate dehydrogenase E1 component: sucA (LEN_2302). Then: 3-Carboxy-1-hydroxypropyl-ThPP + Enzyme N6-(lipoyl)lysine <=> [Dihydrolipoyllysine-residue succinyltransferase] S-succinyldihydrolipoyllysine + Thiamin diphosphate (R03316, EC 1.2.4.2). Catalysed by 2-oxoglutarate dehydrogenase E1 component: sucA. Alternatively: 2-Oxoglutarate + Enzyme N6-(lipoyl)lysine <=> [Dihydrolipoyllysine-residue succinyltransferase] S-succinyldihydrolipoyllysine + CO2 (R01700, EC 1.2.4.2). Catalysed by 2-oxoglutarate dehydrogenase E1 component: sucA.
Step 5: [Dihydrolipoyllysine-residue succinyltransferase] S-succinyldihydrolipoyllysine <=> Succinyl-CoA + Enzyme N6-(dihydrolipoyl)lysine. Succinyl-CoA + Enzyme N6-(dihydrolipoyl)lysine <=> CoA + [Dihydrolipoyllysine-residue succinyltransferase] S-succinyldihydrolipoyllysine (R02570, EC 2.3.1.61). Catalysed by 2-oxoglutarate dehydrogenase E2 component (dihydrolipoamide succinyltransferase): LEN_2301.
Step 6: Enzyme N6-(dihydrolipoyl)lysine <=> Enzyme N6-(lipoyl)lysine. Enzyme N6-(dihydrolipoyl)lysine + NAD+ <=> Enzyme N6-(lipoyl)lysine + NADH + H+ (R07618, EC 1.8.1.4). Catalysed by dihydrolipoyl dehydrogenase: LEN_2300, lpdA (LEN_4268).
Step 7: Succinyl-CoA <=> Succinate. ATP + Succinate + CoA <=> ADP + Orthophosphate + Succinyl-CoA (R00405, EC 6.2.1.5). Catalysed by succinyl-CoA synthetase alpha subunit: sucD (LEN_1093); succinyl-CoA synthetase beta subunit: sucC (LEN_1092).
Step 8: Succinate <=> Fumarate. Quinone + Succinate <=> Hydroquinone + Fumarate (R02164, EC 1.3.5.1). Catalysed by succinate dehydrogenase flavoprotein subunit: sdhA (LEN_1992); succinate dehydrogenase iron-sulfur subunit: sdhB (LEN_1993); succinate dehydrogenase cytochrome b subunit: sdhC (LEN_1990); succinate dehydrogenase membrane anchor subunit: sdhD (LEN_1991).
Step 9: Fumarate <=> (S)-Malate. (S)-Malate <=> Fumarate + H2O (R01082, EC 4.2.1.2). Catalysed by fumarate hydratase, class I: fumB (LEN_1970); fumarate hydratase, class II: fumC (LEN_2310).
Step 10: (S)-Malate => Oxaloacetate. (S)-Malate + NAD+ <=> Oxaloacetate + NADH + H+ (R00342, EC 1.1.1.37). Catalysed by malate dehydrogenase: mdh (LEN_1392). Alternatively: (S)-Malate + Quinone <=> Oxaloacetate + Hydroquinone (R00361, EC 1.1.5.4). Catalysed by malate dehydrogenase (quinone): LEN_2644.

[Pyruvate oxidation, pyruvate => acetyl-CoA (module M00307, complete in this genome)]
Step 1: Pyruvate + Thiamin diphosphate => 2-(alpha-Hydroxyethyl)thiamine diphosphate. Pyruvate + Thiamin diphosphate <=> 2-(alpha-Hydroxyethyl)thiamine diphosphate + CO2 (R00014, EC 1.2.4.1). Catalysed by pyruvate dehydrogenase E1 component: LEN_0510.
Step 2: 2-(alpha-Hydroxyethyl)thiamine diphosphate + Enzyme N6-(lipoyl)lysine <=> [Dihydrolipoyllysine-residue acetyltransferase] S-acetyldihydrolipoyllysine + Thiamin diphosphate (R03270, EC 1.2.4.1). Catalysed by pyruvate dehydrogenase E1 component: LEN_0510.
Step 3: [Dihydrolipoyllysine-residue acetyltransferase] S-acetyldihydrolipoyllysine <=> Acetyl-CoA + Enzyme N6-(dihydrolipoyl)lysine. Acetyl-CoA + Enzyme N6-(dihydrolipoyl)lysine <=> CoA + [Dihydrolipoyllysine-residue acetyltransferase] S-acetyldihydrolipoyllysine (R02569, EC 2.3.1.12). Catalysed by pyruvate dehydrogenase E2 component (dihydrolipoyllysine-residue acetyltransferase): bkdH (LEN_4270).
- Alternative to steps 1-3: Pyruvate => Acetyl-CoA. Pyruvate + CoA + NAD+ <=> Acetyl-CoA + CO2 + NADH + H+ (R00209, EC 1.2.1.104). Catalysed by pyruvate dehydrogenase E1 component: LEN_0510; dihydrolipoyl dehydrogenase: LEN_2300, lpdA; pyruvate dehydrogenase E2 component (dihydrolipoyllysine-residue acetyltransferase): bkdH.
Step 4: Enzyme N6-(dihydrolipoyl)lysine <=> Enzyme N6-(lipoyl)lysine. Reaction R07618 (LEN_2300, lpdA), as in step 6 of module M00009.

[Further reactions]
- Oxaloacetate => Phosphoenolpyruvate. GTP + Oxaloacetate <=> GDP + Phosphoenolpyruvate + CO2 (R00431, EC 4.1.1.32). Catalysed by phosphoenolpyruvate carboxykinase (GTP): pckA (LEN_3815).
- Oxaloacetate => Phosphoenolpyruvate. ITP + Oxaloacetate <=> IDP + Phosphoenolpyruvate + CO2 (R00726, EC 4.1.1.32). Catalysed by phosphoenolpyruvate carboxykinase (GTP): pckA.

[Modules complete in this genome]
- Citrate cycle, first carbon oxidation, oxaloacetate => 2-oxoglutarate (M00010)
- Citrate cycle, second carbon oxidation, 2-oxoglutarate => oxaloacetate (M00011)
- Gluconeogenesis, oxaloacetate => fructose-6P (M00003)
- Citrate cycle (TCA cycle, Krebs cycle) (M00009)
- Pyruvate oxidation, pyruvate => acetyl-CoA (M00307)
- Methylcitrate cycle (M00982)
